One subsystem of Gut microbiome atlas model msp_0791, a genome-scale metabolic model of unclassified Oscillibacter (metagenomic species pangenome msp_0791): 12 reactions.
The model file names no subsystems; reactions are grouped by the subsystem or pathway that their identifiers have in BiGG, VMH, KEGG or MetaCyc, so a group may be only a fragment of its pathway.

1. L-Glutamate:NADP+ oxidoreductase (deaminating), EC 1.4.1.3, 1.4.1.4
   NADPH + NH3 + 2-Oxoglutarate + H+ => H2O + NADP + L-Glutamate  (cytosol)

2. L-Glutamate:ammonia ligase (ADP-forming), EC 6.3.1.2
   ATP + NH3 + L-Glutamate => ADP + Phosphate + L-Glutamine + H+  (cytosol)

3. L-Glutamate:NADP+ oxidoreductase (transaminating), EC 1.4.1.13
   NADPH + 2-Oxoglutarate + L-Glutamine + H+ => NADP + 2 L-Glutamate  (cytosol)

4. L-Aspartate:2-oxoglutarate aminotransferase, EC 2.6.1.1
   2-Oxoglutarate + L-Aspartate <=> L-Glutamate + Oxaloacetate  (cytosol)

5. 4-Aminobutanoate:2-oxoglutarate aminotransferase, EC 2.6.1.19
   2-Oxoglutarate + GABA <=> L-Glutamate + 4-Oxobutanoate  (cytosol)

6. L-Glutamine amidohydrolase, EC 3.5.1.2, 3.5.1.38, 6.3.5.5
   H2O + L-Glutamine => NH3 + L-Glutamate  (cytosol)

7. L-Glutamine:D-fructose-6-phosphate aminotransferase (hexose, EC 2.6.1.16
   L-Glutamine + D-fructose-6-phosphate => L-Glutamate + D-Glucosamine phosphate  (cytosol)

8. L-Aspartate:ammonia ligase (AMP-forming), EC 6.3.1.1
   ATP + NH3 + L-Aspartate => PPi + AMP + L-Asparagine  (cytosol)

9. L-Asparagine amidohydrolase, EC 3.5.1.1, 3.5.1.38
   H2O + L-Asparagine => NH3 + L-Aspartate  (cytosol)

10. L-Aspartate ammonia-lyase, EC 3.5.1.38, 4.3.1.1
   L-Aspartate => NH3 + Fumarate  (cytosol)

11. L-Citrulline:L-aspartate ligase (AMP-forming), EC 6.3.4.5
   ATP + L-Aspartate + Citrulline <=> PPi + AMP + L-Argininosuccinate  (cytosol)

12. N-(L-Argininosuccinate) arginie-lyase, EC 4.3.2.1
   L-Argininosuccinate => L-Arginine + Fumarate  (cytosol)

Subsystem: Alanine, aspartate and glutamate metabolism